[NiFe] hydrogenase maturation in Candidatus Thiodiazotropha endolucinida

Class: Protein modification. Proteins placed by automatic annotation (unreviewed entries).

Member. Genes: hypF (CODIS_26260, A0A7Z0VL05)
  C-terminal L-cysteinyl-[HypE protein] + carbamoyl phosphate + ATP + H2O = C-terminal S-carboxamide-L-cysteinyl-[HypE protein] + AMP + phosphate + diphosphate + H(+) [RHEA:55636]
